One subsystem of KBase model GCF_000800805.1, a genome-scale metabolic model of Candidatus Methanoplasma termitum: 10 reactions.
The model file names no subsystems; reactions are grouped by the subsystem or pathway that their identifiers have in BiGG, VMH, KEGG or MetaCyc, so a group may be only a fragment of its pathway.

- ATP + heptosyl-heptosyl-kdo2-lipidA -> ADP + 4 H+ + phospho-heptosyl-heptosyl-kdo2-lipidA in the cytosol. LPS heptose kinase I (LPS core synthesis), no gene assigned.
- ADP-L-glycero-D-manno-heptose + phospho-heptosyl-heptosyl-kdo2-lipidA -> ADP + heptosyl-phospho-heptosyl-heptosyl-kdo2-lipidA in the cytosol. heptosyltransferase III (LPS core synthesis), no gene assigned.
- ATP + heptosyl-phospho-heptosyl-heptosyl-kdo2-lipidA -> ADP + H+ + phospho-heptosyl-phospho-heptosyl-heptosyl-kdo2-lipidA in the cytosol. LPS heptose kinase II (LPS core synthesis), no gene assigned.
- CMP-KDO + phospho-heptosyl-phospho-heptosyl-heptosyl-kdo2-lipidA -> CMP + H+ + kdo-phospho-heptosyl-phospho-heptosyl-heptosyl-kdo2-lipidA in the cytosol. 3-deoxy-D-manno-octulosonic acid transferase III (LPS core biosynthesis), no gene assigned.
- 4 H+ + dTDP-rhamnose + kdo-phospho-heptosyl-phospho-heptosyl-heptosyl-kdo2-lipidA -> dTDP + inner core oligosaccharide lipid A in the cytosol. rhamnosyltransferase I (LPS core biosynthesis), no gene assigned.
- UDP-glucose + inner core oligosaccharide lipid A -> UDP + 4 H+ + glucosyl-inner core oligosaccharide lipid A in the cytosol. glucosyltransferase I (LPS core synthesis), no gene assigned.
- UDP-glucose + glucosyl-inner core oligosaccharide lipid A -> UDP + galactosyl-glucosyl-inner core oligosaccharide lipid A in the cytosol. galactosyltransferase I (LPS core synthesis), no gene assigned.
- UDP-glucose + galactosyl-glucosyl-inner core oligosaccharide lipid A -> UDP + glucosyl-galactosyl-glucosyl-inner core oligosaccharide lipid A in the cytosol. glucosyltransferase II (LPS core synthesis), no gene assigned.
- UDP-glucose + glucosyl-galactosyl-glucosyl-inner core oligosaccharide lipid A -> UDP + glucosyl-glucosyl-galactosyl-glucosyl-inner core oligosaccharide lipid A in the cytosol. glucosyltransferase III (LPS core synthesis), no gene assigned.
- ADP-L-glycero-D-manno-heptose + glucosyl-glucosyl-galactosyl-glucosyl-inner core oligosaccharide lipid A -> ADP + core oligosaccharide lipid A in the cytosol. heptosyltransferase IV (LPS core synthesis), no gene assigned.

Subsystem: Lipopolysaccharide Biosynthesis / Recycling